D-Arginine and D-ornithine metabolism in Candidatus Atelocyanobacterium thalassa isolate ALOHA
Subsystem of KBase model GCF_000025125.1, a genome-scale metabolic model of Candidatus Atelocyanobacterium thalassa isolate ALOHA. It holds 3 reactions.
The model file names no subsystems; reactions are grouped by the subsystem or pathway that their identifiers have in BiGG, VMH, KEGG or MetaCyc, so a group may be only a fragment of its pathway.

1. D-threo-2,4-diaminopentanoate:NAD+ oxidoreductase (deaminating), EC 1.4.1.12
   NADH + NH3 + H+ + 2-Amino-4-oxopentanoate => H2O + NAD + 2,4-Diaminopentanoate  (cytosol)

2. D-Ornithine 4,5-aminomutase, EC 5.4.3.5
   2,4-Diaminopentanoate => D-Ornithine  (cytosol)

3. ornithine racemase, EC 5.1.1.10, 5.1.1.12, 5.1.1.9
   D-Ornithine => Ornithine  (cytosol)